Organism: Geomesophilobacter sediminis. Proteins placed by automatic annotation (unreviewed entries).

Member: glucosamine-1-phosphate N-acetyltransferase (EC 2.3.1.157); UDP-N-acetylglucosamine diphosphorylase (EC 2.7.7.23). Genes: glmU (JFN93_08365, A0A8J7JBW3)
  alpha-D-glucosamine 1-phosphate + acetyl-CoA = N-acetyl-alpha-D-glucosamine 1-phosphate + CoA + H(+) [RHEA:13725]
  N-acetyl-alpha-D-glucosamine 1-phosphate + UTP + H(+) = UDP-N-acetyl-alpha-D-glucosamine + diphosphate [RHEA:13509]
Member: UDP-3-O-(3-hydroxymyristoyl)glucosamine N-acyltransferase (EC 2.3.1.191). Genes: lpxD (JFN93_14685, A0A8J7JF11)
  a UDP-3-O-[(3R)-3-hydroxyacyl]-alpha-D-glucosamine + a (3R)-hydroxyacyl-[ACP] = a UDP-2-N,3-O-bis[(3R)-3-hydroxyacyl]-alpha-D-glucosamine + holo-[ACP] + H(+) [RHEA:53836]

Pathway: LPS lipid A biosynthesis (bacterial outer membrane biogenesis) in Geomesophilobacter sediminis.
